Pathway: ABC transporters - Rahnella aceris Y9602
KEGG pathway rah02010
Organism: Rahnella aceris Y9602 (Prokaryotes > Bacteria > Enterobacteria > Rahnella)
The steps and any description are KEGG's general ones. This genome's genes are matched to them by orthology.
Class: Environmental Information Processing > Membrane transport

The ATP-binding cassette (ABC) transporters form one of the largest known protein families, and are widespread in bacteria, archaea, and eukaryotes. They couple ATP hydrolysis to active transport of a wide variety of substrates such as ions, sugars, lipids, sterols, peptides, proteins, and drugs. The structure of a prokaryotic ABC transporter usually consists of three components; typically two integral membrane proteins each having six transmembrane segments, two peripheral proteins that bind and hydrolyze ATP, and a periplasmic (or lipoprotein) substrate-binding protein. Many of the genes for the three components form operons as in fact observed in many bacterial and archaeal genomes. On the other hand, in a typical eukaryotic ABC transporter, the membrane spanning protein and the ATP-binding protein are fused, forming a multi-domain protein with the membrane-spanning domain (MSD) and the nucleotide-binding domain (NBD).

Interactions and regulation (reference wiring, genes placed by orthology):
- Key: -> activation, -| inhibition, => induced expression, =| repressed expression, --- binding, -+- dissociation, ..> indirect effect, -/- lost interaction, ... state change.
- Sulfate/Thiosulfate is linked to the complex of Rahaq_1099 [cysA] + Rahaq_1098 [cysW] + Rahaq_1097 [cysU] + Rahaq_1096 [cysP] (relation type not given)
- Orthophosphate is linked to the complex of Rahaq_4424 [pstB] + Rahaq_4423 [pstA] + Rahaq_4422 [pstC] + Rahaq_4421 [pstS] (relation type not given)
- Nitrate/Nitrite/Cyanate is linked to the complex of Rahaq_2389 [nrtC] + Rahaq_2390 [nrtB] + Rahaq_2391 [nrtA] (relation type not given)
- L-Lysine/L-Arginine/L-Ornithine is linked to the complex of Rahaq_1899 [argT] group (Rahaq_1899 [argT], Rahaq_3101 [argT], Rahaq_3460 [argT], Rahaq_3474 [argT]) + Rahaq_1237 [hisQ] + Rahaq_1238 [hisM] + Rahaq_1239 [hisP] (relation type not given)
- L-Glutamine is linked to the complex of Rahaq_1354 [glnQ] + Rahaq_1355 [glnP] + Rahaq_1356 [glnH] (relation type not given)
- Orthophosphoric monoester is linked to the complex of Rahaq_3072 [phnC] + Rahaq_3069 [phnE]/Rahaq_3070 [phnE] + Rahaq_3071 [phnD] (relation type not given)
- L-Histidine is linked to the complex of Rahaq_1239 [hisP] + Rahaq_1237 [hisQ] + Rahaq_1238 [hisM] + Rahaq_1236 [hisJ] (relation type not given)
- Capsular polysaccharide is linked to the complex of Rahaq_1368 [kpsM] + Rahaq_1367 [kpsT] + Rahaq_1358 [kpsE] (relation type not given)
- Lipopolysaccharide is linked to the complex of Rahaq_1753 [wzt] + Rahaq_1752 [wzm] (relation type not given)
- Alkanesulfonate is linked to the complex of Rahaq_1534 [ssuB] + Rahaq_1535 [ssuC] + Rahaq_1537 [ssuA]/Rahaq_2238 [ssuA] (relation type not given)
- L-Arginine is linked to the complex of Rahaq_1428 [artP] + Rahaq_1426 [artQ] + Rahaq_1425 [artM] + Rahaq_1427 [artI] + Rahaq_1424 [artJ] (relation type not given)
- L-Glutamate/L-Aspartate is linked to the complex of Rahaq_3198 [gltL] + Rahaq_3196 [gltJ] + Rahaq_3197 [gltK] + Rahaq_3195 [gltI] (relation type not given)
- Thiamine is linked to the complex of Rahaq_3756 [thiQ] + Rahaq_3755 [thiP] + Rahaq_3754 [thiB] (relation type not given)
- Fe3+ is linked to the complex of Rahaq_1569 [afuC] group (Rahaq_1569 [afuC], Rahaq_1647 [afuC], Rahaq_2137 [afuC], Rahaq_2214 [afuC]) + Rahaq_1568 [afuB] group (Rahaq_1568 [afuB], Rahaq_1648 [afuB], Rahaq_2135 [afuB], Rahaq_2212 [afuB]) + Rahaq_1567 [afuA] group (Rahaq_1567 [afuA], Rahaq_1649 [afuA], Rahaq_2136 [afuA], Rahaq_2213 [afuA]) (relation type not given)
- Molybdate is linked to the complex of Rahaq_3117 [modF] + Rahaq_3112 [modC] + Rahaq_3113 [modB] + Rahaq_3114 [modA]/Rahaq_4045 [modA] (relation type not given)
- L-Cystine is linked to the complex of Rahaq_2465 [tcyC] + Rahaq_2466 [tcyB] + Rahaq_2467 [tcyA] (relation type not given)
- L-Amino acid is linked to the complex of Rahaq_4033 [aapP] + Rahaq_4032 [aapM] + Rahaq_4031 [aapQ] + Rahaq_4030 [aapJ] (relation type not given)
- Lipoprotein is linked to the complex of Rahaq_2935 [lolD] + Rahaq_2934 [lolC_E_F]/Rahaq_2936 [lolC_E_F] (relation type not given)
- Putrescine is linked to the complex of Rahaq_2504 [potI] + Rahaq_2506 [potG] + Rahaq_2507 [potF] + Rahaq_2505 [potH] (relation type not given)
- S-Methyl-L-cysteine is linked to the complex of Rahaq_2378 [yxeO] + Rahaq_2379 [yxeN] + Rahaq_2380 [yxeM] (relation type not given)
- Lipopolysaccharide is linked to the complex of Rahaq_3979 [lptB] + Rahaq_3866 [lptG] + Rahaq_3867 [lptF] (relation type not given)
- Heme is linked to the complex of Rahaq_1194 [ccmA] + Rahaq_1195 [ccmB] + Rahaq_1196 [ccmC] (relation type not given)
- Maltose/Maltodextrin is linked to the complex of Rahaq_0540 [malK] group (Rahaq_0540 [malK], Rahaq_1585 [malK], Rahaq_2681 [malK], Rahaq_4210 [malK], Rahaq_2128 [msmX], Rahaq_2225 [msmX], Rahaq_3911 [msmX]) + Rahaq_0537 [malG] + Rahaq_0538 [malF] + Rahaq_0539 [malE] (relation type not given)
- Betaine/Choline/L-Proline is linked to the complex of Rahaq_0756 [proV] + Rahaq_0755 [proW] + Rahaq_0753 [proX]/Rahaq_0754 [proX] (relation type not given)
- Betaine/Choline/L-Proline is linked to the complex of Rahaq_2368 [opuA]/Rahaq_3047 [opuA] + Rahaq_2366 [opuBD] group (Rahaq_2366 [opuBD], Rahaq_2367 [opuBD], Rahaq_3046 [opuBD], Rahaq_3048 [opuBD]) + Rahaq_2365 [opuC]/Rahaq_3049 [opuC] (relation type not given)
- Galactose oligosaccharide/Cyclomaltodextrin/Maltodextrin is linked to the complex of Rahaq_0540 [malK] group + Rahaq_1588 [ganQ] + Rahaq_1587 [ganP] + Rahaq_1586 [cycB] (relation type not given)
- L-Valine/L-Leucine/L-Isoleucine is linked to the complex of Rahaq_2729 [livF]/Rahaq_4189 [livF]/Rahaq_4892 [livF] + Rahaq_2730 [livG]/Rahaq_4190 [livG]/Rahaq_4893 [livG] + Rahaq_2731 [livM]/Rahaq_4191 [livM]/Rahaq_4894 [livM] + Rahaq_2732 [livH]/Rahaq_4192 [livH]/Rahaq_4895 [livH] + Rahaq_2733 [livK]/Rahaq_4193 [livK]/Rahaq_4896 [livK] (relation type not given)
- Melibiose/Raffinose/Isomaltotriose is linked to Rahaq_2128 [msmX]/Rahaq_2225 [msmX]/Rahaq_3911 [msmX] (relation type not given)
- Mannitol/D-Sorbitol is linked to Rahaq_0540 [malK] group (relation type not given)
- D-Methionine is linked to the complex of Rahaq_0894 [metN]/Rahaq_2726 [metN] + Rahaq_0893 [metI]/Rahaq_2725 [metI] + Rahaq_0892 [metQ] group (Rahaq_0892 [metQ], Rahaq_1180 [metQ], Rahaq_2727 [metQ], Rahaq_4676 [metQ]) (relation type not given)
- Urea is linked to the complex of Rahaq_0069 [urtE]/Rahaq_3093 [urtE] + Rahaq_0070 [urtD] + Rahaq_0071 [urtC] + Rahaq_0072 [urtB] + Rahaq_0073 [urtA] (relation type not given)
- Sucrose/Maltose/alpha,alpha-Trehalose is linked to Rahaq_2128 [msmX]/Rahaq_2225 [msmX]/Rahaq_3911 [msmX] (relation type not given)
- Oligopeptide is linked to the complex of Rahaq_2636 [oppF] + Rahaq_2637 [oppD] + Rahaq_2638 [oppC] + Rahaq_2639 [oppB] + Rahaq_2063 [oppA]/Rahaq_2640 [oppA]/Rahaq_2915 [oppA] (relation type not given)
- Dipeptide/Heme/5-Aminolevulinate is linked to the complex of Rahaq_0098 [dppF] + Rahaq_0097 [dppD] + Rahaq_0096 [dppC] + Rahaq_0095 [dppB] + Rahaq_0094 [dppA]/Rahaq_1241 [dppA] (relation type not given)
- alpha,alpha-Trehalose/Maltose is linked to the complex of Rahaq_1585 [malK] group (Rahaq_0540 [malK], Rahaq_1585 [malK], Rahaq_2681 [malK], Rahaq_4210 [malK]) + Rahaq_2683 [thuG] + Rahaq_2684 [thuF] + Rahaq_2685 [thuE] (relation type not given)
- Glutathione is linked to the complex of Rahaq_1406 [gsiA]/Rahaq_2429 [gsiA] + Rahaq_1409 [gsiD]/Rahaq_2426 [gsiD]/Rahaq_2656 [gsiD] + Rahaq_1408 [gsiC] group (Rahaq_1408 [gsiC], Rahaq_2315 [gsiC], Rahaq_2427 [gsiC], Rahaq_2655 [gsiC]) + Rahaq_1407 [gsiB]/Rahaq_2428 [gsiB]/Rahaq_2654 [gsiB] (relation type not given)
- Cellobiose is linked to Rahaq_2128 [msmX]/Rahaq_2225 [msmX]/Rahaq_3911 [msmX] (relation type not given)
- alpha-1,5-L-Arabinobiose/alpha-1,5-L-Arabinotriose/alpha-1,5-L-Arabinotetraose is linked to Rahaq_2128 [msmX]/Rahaq_2225 [msmX]/Rahaq_3911 [msmX] (relation type not given)
- Chitobiose is linked to Rahaq_2128 [msmX]/Rahaq_2225 [msmX]/Rahaq_3911 [msmX] (relation type not given)
- Phospholipid is linked to the complex of Rahaq_3973 [mlaF] + Rahaq_3972 [mlaE] + Rahaq_3970 [mlaC] + Rahaq_3971 [mlaD] + Rahaq_3969 [mlaB] (relation type not given)
- Vitamin B12 is linked to the complex of Rahaq_2825 [btuD] + Rahaq_2827 [btuC] + Rahaq_3649 [btuF] (relation type not given)
- Coelichelin/Fe-enterobactin is linked to the complex of Rahaq_0553 [fepB] + Rahaq_0552 [fepD] + Rahaq_0550 [fepC] + Rahaq_0551 [fepG] (relation type not given)
- Fe(III)hydroxamate is linked to the complex of Rahaq_3655 [fhuD] + Rahaq_3654 [fhuB] + Rahaq_3656 [fhuC] (relation type not given)
- D-Glucose/D-Mannose is linked to Rahaq_2128 [msmX]/Rahaq_2225 [msmX]/Rahaq_3911 [msmX] (relation type not given)
- Zinc cation is linked to the complex of Rahaq_1988 [znuC] + Rahaq_1987 [znuB] + Rahaq_1989 [znuA] (relation type not given)
- Fe2+/Manganese is linked to the complex of Rahaq_4945 [sitB] + Rahaq_4947 [sitD] + Rahaq_4946 [sitC] + Rahaq_4944 [sitA] (relation type not given)
- L-Arabinose is linked to the complex of Rahaq_2142 [araG] + Rahaq_2143 [araH] + Rahaq_2140 [araF] (relation type not given)
- Methyl beta-D-galactoside is linked to the complex of Rahaq_1419 [mglA] + Rahaq_1420 [mglC] + Rahaq_1418 [mglB] (relation type not given)
- D-Xylose is linked to the complex of Rahaq_2577 [xylG] + Rahaq_2576 [xylH] + Rahaq_2578 [xylF] (relation type not given)
- AI-2/D-Ribose/D-Xylose is linked to the complex of Rahaq_0987 [rbsA]/Rahaq_4400 [rbsA] + Rahaq_0988 [rbsC]/Rahaq_4399 [rbsC] + Rahaq_0986 [rbsB]/Rahaq_4398 [rbsB] (relation type not given)
- D-Galactofuranose is linked to the complex of Rahaq_4283 [ytfQ] + Rahaq_4282 [ytfR] + Rahaq_4280 [ytfT]/Rahaq_4281 [ytfT] (relation type not given)
- D-Rhamnose is linked to the complex of Rahaq_4767 [rhaT] + Rahaq_4765 [rhaQ] + Rahaq_4766 [rhaP] + Rahaq_4768 [rhaS] (relation type not given)
- AI-2 is linked to the complex of Rahaq_2586 [lsrA] + Rahaq_2584 [lsrD] + Rahaq_2585 [lsrC] + Rahaq_2583 [lsrB] (relation type not given)
- sn-Glycerol 3-phosphate is linked to the complex of Rahaq_2083 [ugpC]/Rahaq_3482 [ugpC]/Rahaq_4181 [ugpC] + Rahaq_2086 [ugpE]/Rahaq_3484 [ugpE]/Rahaq_4182 [ugpE] + Rahaq_2085 [ugpA]/Rahaq_3485 [ugpA]/Rahaq_4183 [ugpA] + Rahaq_2084 [ugpB]/Rahaq_3481 [ugpB]/Rahaq_4184 [ugpB] (relation type not given)

Genes:
- Rahaq_1096: sulfate ABC transporter, periplasmic sulfate-binding protein [K02048]
- Rahaq_4323: sulfate ABC transporter, periplasmic sulfate-binding protein [K23163]
- Rahaq_1097: sulfate ABC transporter, inner membrane subunit CysT [K02046]
- Rahaq_1098: sulfate ABC transporter, inner membrane subunit [K02047]
- Rahaq_1099: sulfate ABC transporter, ATPase subunit [K02045; EC 7.3.2.3]
- Rahaq_2391: nitrate-binding protein [K15576]
- Rahaq_2390: nitrate ABC transporter, inner membrane subunit [K15577]
- Rahaq_2389: nitrate ABC transporter, ATPase subunits C and D [K15578; EC 7.3.2.4]
- Rahaq_1537: aliphatic sulfonates family ABC transporter, periplasmic ligand-binding protein [K15553]
- Rahaq_2238: aliphatic sulfonates family ABC transporter, periplasmic ligand-binding protein [K15553]
- Rahaq_1535: binding-protein-dependent transport systems inner membrane component [K15554]
- Rahaq_1534: ABC transporter related protein [K15555; EC 7.6.2.14]
- Rahaq_3114: molybdenum ABC transporter, periplasmic molybdate-binding protein [K02020]
- Rahaq_4045: molybdenum ABC transporter, periplasmic molybdate-binding protein [K02020]
- Rahaq_3113: molybdate ABC transporter, inner membrane subunit [K02018]
- Rahaq_3112: molybdate ABC transporter, ATPase subunit [K02017; EC 7.3.2.5]
- Rahaq_3117: ABC transporter related protein [K05776]
- Rahaq_1567: extracellular solute-binding protein family 1 [K02012]
- Rahaq_1649: extracellular solute-binding protein family 1 [K02012]
- Rahaq_2136: extracellular solute-binding protein family 1 [K02012]
- Rahaq_2213: extracellular solute-binding protein family 1 [K02012]
- Rahaq_1568: binding-protein-dependent transport systems inner membrane component [K02011]
- Rahaq_1648: binding-protein-dependent transport systems inner membrane component [K02011]
- Rahaq_2135: binding-protein-dependent transport systems inner membrane component [K02011]
- Rahaq_2212: binding-protein-dependent transport systems inner membrane component [K02011]
- Rahaq_1569: ABC transporter related protein [K02010; EC 7.2.2.7]
- Rahaq_1647: ABC transporter related protein [K02010; EC 7.2.2.7]
- Rahaq_2137: ABC transporter related protein [K02010; EC 7.2.2.7]
- Rahaq_2214: ABC transporter related protein [K02010; EC 7.2.2.7]
- Rahaq_3754: thiamine ABC transporter, periplasmic binding protein [K02064]
- Rahaq_3755: thiamine ABC transporter, inner membrane subunit [K02063]
- Rahaq_3756: ABC transporter, ATPase subunit, ThiQ subfamily [K02062; EC 7.6.2.15]
- Rahaq_2507: extracellular solute-binding protein family 1 [K11073]
- Rahaq_2504: binding-protein-dependent transport systems inner membrane component [K11074]
- Rahaq_2505: binding-protein-dependent transport systems inner membrane component [K11075]
- Rahaq_2506: spermidine/putrescine ABC transporter ATPase subunit [K11076; EC 7.6.2.16]
- Rahaq_0753: Substrate-binding region of ABC-type glycine betaine transport system [K02002]
- Rahaq_0754: Substrate-binding region of ABC-type glycine betaine transport system [K02002]
- Rahaq_0755: binding-protein-dependent transport systems inner membrane component [K02001]
- Rahaq_0756: glycine betaine/L-proline ABC transporter, ATPase subunit [K02000; EC 7.6.2.9]
- Rahaq_2365: Substrate-binding region of ABC-type glycine betaine transport system [K05845]
- Rahaq_3049: Substrate-binding region of ABC-type glycine betaine transport system [K05845]
- Rahaq_2366: binding-protein-dependent transport systems inner membrane component [K05846]
- Rahaq_2367: binding-protein-dependent transport systems inner membrane component [K05846]
- Rahaq_3046: binding-protein-dependent transport systems inner membrane component [K05846]
- Rahaq_3048: binding-protein-dependent transport systems inner membrane component [K05846]
- Rahaq_2368: ABC transporter related protein [K05847; EC 7.6.2.9]
- Rahaq_3047: ABC transporter related protein [K05847; EC 7.6.2.9]
- Rahaq_0539: extracellular solute-binding protein family 1 [K10108]
- Rahaq_0538: binding-protein-dependent transport systems inner membrane component [K10109]
- Rahaq_0537: binding-protein-dependent transport systems inner membrane component [K10110]
- Rahaq_0540: ABC transporter related protein [K10111; EC 7.5.2.-]
- Rahaq_1585: ABC transporter related protein [K10111; EC 7.5.2.-]
- Rahaq_2681: ABC transporter related protein [K10111; EC 7.5.2.-]
- Rahaq_4210: ABC transporter related protein [K10111; EC 7.5.2.-]
- Rahaq_2128: ABC transporter related protein [K10112; EC 7.5.2.-]
- Rahaq_2225: ABC transporter related protein [K10112; EC 7.5.2.-]
- Rahaq_3911: ABC transporter related protein [K10112; EC 7.5.2.-]
- Rahaq_1586: extracellular solute-binding protein family 1 [K15770]
- Rahaq_1587: binding-protein-dependent transport systems inner membrane component [K15771]
- Rahaq_1588: binding-protein-dependent transport systems inner membrane component [K15772]
- Rahaq_2685: extracellular solute-binding protein family 1 [K10236]
- Rahaq_2684: binding-protein-dependent transport systems inner membrane component [K10237]
- Rahaq_2683: binding-protein-dependent transport systems inner membrane component [K10238]
- Rahaq_3970: toluene tolerance family protein [K07323]
- Rahaq_3971: Mammalian cell entry related domain protein [K02067]
- Rahaq_3972: protein of unknown function DUF140 [K02066]
- Rahaq_3969: anti-sigma-factor antagonist [K07122]
- Rahaq_3973: ABC transporter related protein [K02065]
- Rahaq_0986: periplasmic binding protein/LacI transcriptional regulator [K10439]
- Rahaq_4398: periplasmic binding protein/LacI transcriptional regulator [K10439]
- Rahaq_0988: inner-membrane translocator [K10440]
- Rahaq_4399: inner-membrane translocator [K10440]
- Rahaq_0987: ABC transporter related protein [K10441; EC 7.5.2.7]
- Rahaq_4400: ABC transporter related protein [K10441; EC 7.5.2.7]
- Rahaq_4401: RbsD or FucU transport [K06726; EC 5.4.99.62]
- Rahaq_2140: periplasmic binding protein/LacI transcriptional regulator [K10537]
- Rahaq_2143: inner-membrane translocator [K10538]
- Rahaq_2142: ABC transporter related protein [K10539; EC 7.5.2.12]
- Rahaq_4283: periplasmic binding protein/LacI transcriptional regulator [K23508]
- Rahaq_4280: inner-membrane translocator [K23509]
- Rahaq_4281: inner-membrane translocator [K23509]
- Rahaq_4282: ABC transporter related protein [K10820; EC 7.5.2.9]
- Rahaq_1418: periplasmic binding protein/LacI transcriptional regulator [K10540]
- Rahaq_1420: inner-membrane translocator [K10541]
- Rahaq_1419: ABC transporter related protein [K10542; EC 7.5.2.11]
- Rahaq_2578: D-xylose ABC transporter, periplasmic substrate-binding protein [K10543]
- Rahaq_2576: inner-membrane translocator [K10544]
- Rahaq_2577: D-xylose ABC transporter, ATPase subunit [K10545; EC 7.5.2.10]
- Rahaq_4768: rhamnose ABC transporter, periplasmic rhamnose-binding protein [K10559]
- Rahaq_4766: inner-membrane translocator [K10560]
- Rahaq_4765: inner-membrane translocator [K10561]
- Rahaq_4767: ABC transporter related protein [K10562; EC 7.5.2.-]
- Rahaq_2084: extracellular solute-binding protein family 1 [K05813]
- Rahaq_3481: extracellular solute-binding protein family 1 [K05813]
- Rahaq_4184: extracellular solute-binding protein family 1 [K05813]
- Rahaq_2085: binding-protein-dependent transport systems inner membrane component [K05814]
- Rahaq_3485: binding-protein-dependent transport systems inner membrane component [K05814]
- Rahaq_4183: binding-protein-dependent transport systems inner membrane component [K05814]
- Rahaq_2086: binding-protein-dependent transport systems inner membrane component [K05815]
- Rahaq_3484: binding-protein-dependent transport systems inner membrane component [K05815]
- Rahaq_4182: binding-protein-dependent transport systems inner membrane component [K05815]
- Rahaq_2083: ABC transporter related protein [K05816; EC 7.6.2.10]
- Rahaq_3482: ABC transporter related protein [K05816; EC 7.6.2.10]
- Rahaq_4181: ABC transporter related protein [K05816; EC 7.6.2.10]
- Rahaq_4421: phosphate ABC transporter, periplasmic phosphate-binding protein [K02040]
- Rahaq_4422: phosphate ABC transporter, inner membrane subunit PstC [K02037]
- Rahaq_4423: phosphate ABC transporter, inner membrane subunit PstA [K02038]
- Rahaq_4424: phosphate ABC transporter, ATPase subunit [K02036; EC 7.3.2.1]
- Rahaq_3071: phosphonate ABC transporter, periplasmic phosphonate binding protein [K02044]
- Rahaq_3069: phosphonate ABC transporter, inner membrane subunit [K02042]
- Rahaq_3070: phosphonate ABC transporter, inner membrane subunit [K02042]
- Rahaq_3072: phosphonate ABC transporter, ATPase subunit [K02041; EC 7.3.2.2]
- Rahaq_1899: cationic amino acid ABC transporter, periplasmic binding protein [K10013]
- Rahaq_3101: extracellular solute-binding protein family 3 [K10013]
- Rahaq_3460: cationic amino acid ABC transporter, periplasmic binding protein [K10013]
- Rahaq_3474: extracellular solute-binding protein family 3 [K10013]
- Rahaq_1238: polar amino acid ABC transporter, inner membrane subunit [K10015]
- Rahaq_1237: polar amino acid ABC transporter, inner membrane subunit [K10016]
- Rahaq_1239: ABC transporter related protein [K10017; EC 7.4.2.1]
- Rahaq_1236: cationic amino acid ABC transporter, periplasmic binding protein [K10014]
- Rahaq_1356: cationic amino acid ABC transporter, periplasmic binding protein [K10036]
- Rahaq_1355: polar amino acid ABC transporter, inner membrane subunit [K10037]
- Rahaq_1354: ABC transporter related protein [K10038; EC 7.4.2.1]
- Rahaq_1424: cationic amino acid ABC transporter, periplasmic binding protein [K09996]
- Rahaq_1427: cationic amino acid ABC transporter, periplasmic binding protein [K09997]
- Rahaq_1425: polar amino acid ABC transporter, inner membrane subunit [K09998]
- Rahaq_1426: polar amino acid ABC transporter, inner membrane subunit [K09999]
- Rahaq_1428: ABC transporter related protein [K10000; EC 7.4.2.1]
- Rahaq_3195: extracellular solute-binding protein family 3 [K10001]
- Rahaq_3197: polar amino acid ABC transporter, inner membrane subunit [K10002]
- Rahaq_3196: polar amino acid ABC transporter, inner membrane subunit [K10003]
- Rahaq_3198: ABC transporter related protein [K10004; EC 7.4.2.1]
- Rahaq_4030: extracellular solute-binding protein family 3 [K09969]
- Rahaq_4031: polar amino acid ABC transporter, inner membrane subunit [K09970]
- Rahaq_4032: polar amino acid ABC transporter, inner membrane subunit [K09971]
- Rahaq_4033: ABC transporter related protein [K09972; EC 7.4.2.1]
- Rahaq_2467: extracellular solute-binding protein family 3 [K02424]
- Rahaq_2466: polar amino acid ABC transporter, inner membrane subunit [K10009]
- Rahaq_2465: ABC transporter related protein [K10010; EC 7.4.2.1]
- Rahaq_2380: extracellular solute-binding protein family 3 [K16961]
- Rahaq_2379: polar amino acid ABC transporter, inner membrane subunit [K16962]
- Rahaq_2378: ABC transporter related protein [K16963]
- Rahaq_2733: Extracellular ligand-binding receptor [K01999]
- Rahaq_4193: Extracellular ligand-binding receptor [K01999]
- Rahaq_4896: Extracellular ligand-binding receptor [K01999]
- Rahaq_2732: inner-membrane translocator [K01997]
- Rahaq_4192: inner-membrane translocator [K01997]
- Rahaq_4895: inner-membrane translocator [K01997]
- Rahaq_2731: inner-membrane translocator [K01998]
- Rahaq_4191: inner-membrane translocator [K01998]
- Rahaq_4894: inner-membrane translocator [K01998]
- Rahaq_2730: ABC transporter related protein [K01995]
- Rahaq_4190: ABC transporter related protein [K01995]
- Rahaq_4893: ABC transporter related protein [K01995]
- Rahaq_2729: ABC transporter related protein [K01996]
- Rahaq_4189: ABC transporter related protein [K01996]
- Rahaq_4892: ABC transporter related protein [K01996]
- Rahaq_0892: lipoprotein, YaeC family [K02073]
- Rahaq_1180: lipoprotein, YaeC family [K02073]
- Rahaq_2727: lipoprotein, YaeC family [K02073]
- Rahaq_4676: lipoprotein, YaeC family [K02073]
- Rahaq_0893: binding-protein-dependent transport systems inner membrane component [K02072]
- Rahaq_2725: binding-protein-dependent transport systems inner membrane component [K02072]
- Rahaq_0894: D-methionine ABC transporter, ATPase subunit [K02071]
- Rahaq_2726: ABC transporter related protein [K02071]
- Rahaq_0073: urea ABC transporter, urea binding protein [K11959]
- Rahaq_0072: urea ABC transporter, permease protein UrtB [K11960]
- Rahaq_0071: urea ABC transporter, permease protein UrtC [K11961]
- Rahaq_0070: urea ABC transporter, ATP-binding protein UrtD [K11962]
- Rahaq_0069: urea ABC transporter, ATP-binding protein UrtE [K11963]
- Rahaq_3093: ABC transporter related protein [K11963]
- Rahaq_2063: extracellular solute-binding protein family 5 [K15580]
- Rahaq_2640: extracellular solute-binding protein family 5 [K15580]
- Rahaq_2915: extracellular solute-binding protein family 5 [K15580]
- Rahaq_2639: binding-protein-dependent transport systems inner membrane component [K15581]
- Rahaq_2638: binding-protein-dependent transport systems inner membrane component [K15582]
- Rahaq_2637: oligopeptide/dipeptide ABC transporter, ATPase subunit [K15583]
- Rahaq_2636: oligopeptide/dipeptide ABC transporter, ATPase subunit [K10823]
- Rahaq_0094: extracellular solute-binding protein family 5 [K12368]
- Rahaq_1241: extracellular solute-binding protein family 5 [K12368]
- Rahaq_0095: binding-protein-dependent transport systems inner membrane component [K12369]
- Rahaq_0096: binding-protein-dependent transport systems inner membrane component [K12370]
- Rahaq_0097: oligopeptide/dipeptide ABC transporter, ATPase subunit [K12371]
- Rahaq_0098: oligopeptide/dipeptide ABC transporter, ATPase subunit [K12372]
- Rahaq_2752: extracellular solute-binding protein family 5 [K19226]
- Rahaq_2753: binding-protein-dependent transport systems inner membrane component [K19227]
- Rahaq_2754: binding-protein-dependent transport systems inner membrane component [K19228]
- Rahaq_2755: oligopeptide/dipeptide ABC transporter, ATPase subunit [K19229]
- Rahaq_2756: ABC transporter related protein [K19230]
- Rahaq_1407: extracellular solute-binding protein family 5 [K13889]
- Rahaq_2428: extracellular solute-binding protein family 5 [K13889]
- Rahaq_2654: extracellular solute-binding protein family 5 [K13889]
- Rahaq_1408: binding-protein-dependent transport systems inner membrane component [K13890]
- Rahaq_2315: binding-protein-dependent transport systems inner membrane component [K13890]
- Rahaq_2427: binding-protein-dependent transport systems inner membrane component [K13890]
- Rahaq_2655: binding-protein-dependent transport systems inner membrane component [K13890]
- Rahaq_1409: binding-protein-dependent transport systems inner membrane component [K13891]
- Rahaq_2426: binding-protein-dependent transport systems inner membrane component [K13891]
- Rahaq_2656: binding-protein-dependent transport systems inner membrane component [K13891]
- Rahaq_1406: ABC transporter related protein [K13892]
- Rahaq_2429: ABC transporter related protein [K13892]
- Rahaq_1323: extracellular solute-binding protein family 5 [K13893]
- Rahaq_1322: binding-protein-dependent transport systems inner membrane component [K13894]
- Rahaq_1321: binding-protein-dependent transport systems inner membrane component [K13895]
- Rahaq_1320: ABC transporter related protein [K13896]
- Rahaq_0553: periplasmic binding protein [K23185]
- Rahaq_0552: transport system permease protein [K23186]
- Rahaq_0551: transport system permease protein [K23187]
- Rahaq_0550: ABC transporter related protein [K23188; EC 7.2.2.17, 7.2.2.-]
- Rahaq_3655: periplasmic binding protein [K23227]
- Rahaq_3654: transport system permease protein [K23228]
- Rahaq_3656: ABC transporter related protein [K10829; EC 7.2.2.16]
- Rahaq_3649: periplasmic binding protein [K06858]
- Rahaq_2827: transport system permease protein [K06073]
- Rahaq_2825: ABC transporter related protein [K06074; EC 7.6.2.8]
- Rahaq_1989: periplasmic solute binding protein [K09815]
- Rahaq_1987: ABC-3 protein [K09816]
- Rahaq_1988: ABC transporter related protein [K09817; EC 7.2.2.20]
- Rahaq_4944: periplasmic solute binding protein [K11604]
- Rahaq_4946: ABC-3 protein [K11605]
- Rahaq_4947: ABC-3 protein [K11606]
- Rahaq_4945: ABC transporter related protein [K11607]
- Rahaq_2583: ABC transporter, perplasmic sugar binding protein [K10555]
- Rahaq_2585: inner-membrane translocator [K10556]
- Rahaq_2584: inner-membrane translocator [K10557]
- Rahaq_2586: ABC transporter related protein [K10558]
- Rahaq_1358: capsule polysaccharide export inner-membrane protein KpsE [K10107]
- Rahaq_1368: ABC-2 type transporter [K09688]
- Rahaq_1367: ABC transporter related protein [K09689; EC 7.6.2.12]
- Rahaq_1752: ABC-2 type transporter [K09690]
- Rahaq_1753: ABC transporter related protein [K09691; EC 7.5.2.14]
- Rahaq_2934: lipoprotein releasing system, transmembrane protein LolE [K09808]
- Rahaq_2936: lipoprotein releasing system, transmembrane protein, LolC/E family [K09808]
- Rahaq_2935: lipoprotein releasing system, ATP-binding protein [K09810; EC 7.6.2.-]
- Rahaq_1197: heme exporter protein CcmD [K02196]
- Rahaq_1196: heme exporter protein CcmC [K02195]
- Rahaq_1195: heme exporter protein CcmB [K02194]
- Rahaq_1194: heme exporter protein CcmA [K02193; EC 7.6.2.5]
- Rahaq_3867: permease YjgP/YjgQ family protein [K07091]
- Rahaq_3866: permease YjgP/YjgQ family protein [K11720]
- Rahaq_3979: ABC transporter related protein [K06861; EC 7.5.2.5]
- Rahaq_4196: protein insertion ABC transporter, inner membrane subunit FtsX [K09811]
- Rahaq_4197: Type II (General) Secretory Pathway (IISP) Family protein [K09812]
- Rahaq_1513: lipid A ABC exporter, fused ATPase and inner membrane subunits MsbA [K11085; EC 7.5.2.6]
- Rahaq_3340: ABC transporter related protein [K18889]
- Rahaq_3339: ABC transporter related protein [K18890]
- Rahaq_2737: ABC transporter related protein [K13409]
- Rahaq_5120: peptidase C39 bacteriocin processing [K13409]
- Rahaq_0150: ABC transporter related protein [K18893]
- Rahaq_1297: type I secretion system ATPase [K12541]
- Rahaq_1446: ABC transporter, CydDC cysteine exporter (CydDC-E) family, permease/ATP-binding protein CydC [K16012]
- Rahaq_1447: ABC transporter, CydDC cysteine exporter (CydDC-E) family, permease/ATP-binding protein CydD [K16013]
- Rahaq_1944: cyclic peptide transporter [K06159]
- Rahaq_0812: ABC transporter domain-containing protein [K02471]
